One subsystem of AGORA2 Klebsiella oxytoca JKo3, a genome-scale metabolic model of Klebsiella oxytoca JKo3, version 2.01: 16 reactions and 18 genes.
Reactions are grouped by the subsystem they have in other AGORA2 strains.

- N-acetyl-D-glucosamine + ATP => N-acetyl-D-glucosamine 6-phosphate(2-) + ADP + proton in the cytoplasm. N-Acetylglucosamine Kinase (EC 2.7.1.59), no gene assigned. Rhea 17420; KEGG R01201; MetaNetX MNXR95249.
- N-acetyl-D-glucosamine 6-phosphate(2-) + Water => Acetate + D-Glucosamine 6-phosphate in the cytoplasm. N-Acetylglucosamine-6-Phosphate Deacetylase (EC 3.5.1.25), encoded by Klebsiella_oxytoca_JKo3__.RAST.CDS.1607. Rhea 22939; KEGG R02059; MetaNetX MNXR95528.
- D-Glucosamine 6-phosphate + Water => D-Fructose 6-phosphate + Ammonium in the cytoplasm. Glucosamine-6-Phosphate Deaminase (EC 3.5.99.6), encoded by Klebsiella_oxytoca_JKo3__.RAST.CDS.1608. Rhea 12175; KEGG R00765; MetaNetX MNXR99905.
- D-Fructose 6-phosphate + L-glutamine => D-Glucosamine 6-phosphate + L-glutamate in the cytoplasm. Glutamine-Fructose-6-Phosphate Transaminase (EC 2.6.1.16), encoded by Klebsiella_oxytoca_JKo3__.RAST.CDS.699 or Klebsiella_oxytoca_JKo3__.RAST.CDS.698 or Klebsiella_oxytoca_JKo3__.RAST.CDS.5828. MetaNetX MNXR100107.
- N-acetyl-D-mannosamine 6-phosphate(2-) <=> N-acetyl-D-glucosamine 6-phosphate(2-) in the cytoplasm. N-acetylmannosamine 6-phosphate epimerase (EC 5.1.3.9), encoded by Klebsiella_oxytoca_JKo3__.RAST.CDS.5809. MetaNetX MNXR81674.
- N-acetylneuraminate => N-acetyl-D-mannosamine + Pyruvate in the cytoplasm. N-Acetylneuraminate lyase (EC 4.1.3.3), encoded by Klebsiella_oxytoca_JKo3__.RAST.CDS.5806 or Klebsiella_oxytoca_JKo3__.RAST.CDS.593. Rhea 23299; KEGG R01811; MetaNetX MNXR95296.
- N-acetyl-D-mannosamine + ATP => N-acetyl-D-mannosamine 6-phosphate(2-) + ADP + proton in the cytoplasm. N-Acetyl-D-Mannosamine Kinase (EC 2.7.1.60), encoded by Klebsiella_oxytoca_JKo3__.RAST.CDS.5810 or Klebsiella_oxytoca_JKo3__.RAST.CDS.4360 or Klebsiella_oxytoca_JKo3__.RAST.CDS.800. Rhea 25256; KEGG R02705; MetaNetX MNXR95805.
- Water + UDP-N-acetyl-alpha-D-glucosamine(2-) <=> N-acetyl-D-mannosamine + proton + UDP in the cytoplasm. UDP-N-acetyl-D-glucosamine 2-epimerase (Hydrolysis) (EC 3.2.1.183, 5.1.3.14, 5.1.3.7), encoded by Klebsiella_oxytoca_JKo3__.RAST.CDS.147. KEGG R00414; MetaNetX MNXR105025.
- ATP + D-Glucosamine => ADP + D-Glucosamine 6-phosphate + proton in the cytoplasm. Hexokinase (D-Glucosamine:ATP) (EC 2.7.1.1, 2.7.1.8), no gene assigned. Rhea 10951; KEGG R01961; MetaNetX MNXR100613.
- N-Acetyl-D-glucosamine 1-phosphate + proton + UTP => Diphosphate + UDP-N-acetyl-alpha-D-glucosamine(2-) in the cytoplasm. UDP-N-Acetylglucosamine Diphosphorylase (EC 2.7.7.23), encoded by Klebsiella_oxytoca_JKo3__.RAST.CDS.5829 and Klebsiella_oxytoca_JKo3__.RAST.CDS.5829. MetaNetX MNXR105033.
- UDP-N-acetyl-alpha-D-glucosamine(2-) <=> UDP-N-acetyl-D-mannosamine in the cytoplasm. UDP-N-acetylglucosamine 2-epimerase (EC 5.1.3.14), encoded by Klebsiella_oxytoca_JKo3__.RAST.CDS.147. MetaNetX MNXR55976.
- Water + 2 Nicotinamide adenine dinucleotide + UDP-N-acetyl-D-mannosamine => 3 proton + 2 Nicotinamide adenine dinucleotide - reduced + UDP-N-acetyl-D-mannosaminouronate in the cytoplasm. UDP-N-acetyl-D-mannosamine oxidoreductase (EC 1.1.1.336), encoded by Klebsiella_oxytoca_JKo3__.RAST.CDS.148. MetaNetX MNXR55975.
- UDP-N-acetyl-alpha-D-glucosamine(2-) <=> UDP-N-acetyl-D-galactosamine(2-) in the cytoplasm. UDP-N-Acetylglucosamine 4-Epimerase (EC 5.1.3.7), encoded by Klebsiella_oxytoca_JKo3__.RAST.CDS.1695 or Klebsiella_oxytoca_JKo3__.RAST.CDS.1695. MetaNetX MNXR55978.
- (R)-3-Hydroxytetradecanoyl-[acyl-carrier protein] + UDP-N-acetyl-alpha-D-glucosamine(2-) <=> acyl carrier protein + UDP-3-O-(3-hydroxytetradecanoyl)-N-acetylglucosamine in the cytoplasm. UDP-N-acetylglucosamine acyltransferase (EC 2.3.1.129), encoded by Klebsiella_oxytoca_JKo3__.RAST.CDS.964. MetaNetX MNXR38095.
- Phosphoenolpyruvate + UDP-N-acetyl-alpha-D-glucosamine(2-) <=> hydrogenphosphate + UDP-N-acetyl-3-O-(1-carboxyvinyl)-D-glucosamine in the cytoplasm. UDP-N-acetylglucosamine 1-carboxyvinyltransferase (EC 2.5.1.7), encoded by Klebsiella_oxytoca_JKo3__.RAST.CDS.5216. MetaNetX MNXR55980.
- UDP-D-galactose(2-) => UDP-D-galacto-1,4-furanose in the cytoplasm. UDPgalactopyranose mutase (EC 5.4.99.9), encoded by Klebsiella_oxytoca_JKo3__.RAST.CDS.3862. MetaNetX MNXR55999.

Subsystem: Aminosugar metabolism